Pantoea sp. PSNIH1
==================

Carbohydrate-active enzymes of this genome, by CAZy family (locus or protein name [GenBank protein]).
Taxonomy ID: 1484158
Lineage: cellular organisms; Bacteria; Pseudomonadati; Pseudomonadota; Gammaproteobacteria; Enterobacterales; Erwiniaceae; Pantoea; unclassified Pantoea
Glycoside Hydrolases (GH) in 45 proteins; GlycosylTransferases (GT) in 49 proteins; Carbohydrate Esterases (CE) in 3 proteins; Carbohydrate-Binding Modules (CBM) in 9 proteins

GH1
  PSNIH1_02410 [AIX49175.1]
  PSNIH1_09265 [AIX50407.1]
  PSNIH1_11670 [AIX50845.1]
  PSNIH1_17025 [AIX51796.1]
GH1+GT4
  PSNIH1_16530 [AIX51711.1]
GH2
  PSNIH1_09300 (LacZ) [AIX50413.1]
  PSNIH1_13365 [AIX51150.1]
GH3
  PSNIH1_10685 [AIX50662.1]
  PSNIH1_11975 [AIX50902.1]
GH5
  PSNIH1_18020 [AIX52244.1]
GH8
  PSNIH1_06205 [AIX49863.1]
GH13
  PSNIH1_04715 [AIX49593.1]
  PSNIH1_18440 [AIX52034.1]
  PSNIH1_17935 [AIX51955.1]
GH15
  PSNIH1_10655 [AIX50657.1]
  PSNIH1_17975 [AIX51962.1]
GH23
  PSNIH1_08080 [AIX50190.1]
  PSNIH1_01470 [AIX49017.1]
  PSNIH1_12135 [AIX50933.1]
  PSNIH1_02665 (MltC) [AIX49222.1]
GH23+CBM50+CBM50
  PSNIH1_08885 (MltD) [AIX50339.1]
GH24
  PSNIH1_09120 [AIX50381.1]
  PSNIH1_00545 [AIX48853.1]
  PSNIH1_03155 [AIX49308.1]
  PSNIH1_03365 [AIX49347.1]
  PSNIH1_15035 [AIX51445.1]
GH32
  PSNIH1_18160 [AIX51993.1]
GH37
  PSNIH1_02710 (TreF) [AIX49231.1]
  PSNIH1_12155 (TreA) [AIX50936.1]
GH43
  PSNIH1_08490 [AIX50269.1]
GH73
  PSNIH1_11850 (FlgJ) [AIX50877.1]
GH77
  PSNIH1_04735 (MalQ) [AIX49597.1]
  PSNIH1_16795 (MalQ) [AIX52225.1]
GH102
  PSNIH1_02195 (MltA) [AIX49140.1]
GH103
  PSNIH1_01930 [AIX49093.1]
GH104
  PSNIH1_18980 [AIX52334.1]
GH186
  PSNIH1_11685 (MdoG) [AIX50847.1]
  PSNIH1_16480 (MdoD) [AIX51702.1]
GHnc
  PSNIH1_20255 [AIX52550.1]
  PSNIH1_18615 (fragment) [AIX52265.1]
  PSNIH1_11930 [AIX50893.1]
GT1
  PSNIH1_17405 [AIX51864.1]
GT2
  PSNIH1_21040 [AIX52710.1]
  PSNIH1_09170 [AIX50390.1]
  PSNIH1_15980 [AIX51615.1]
  PSNIH1_05455 [AIX49724.1]
  PSNIH1_11690 [AIX50848.1]
  PSNIH1_15975 [AIX51614.1]
  PSNIH1_05435 (fragment) [AIX49720.1]
  PSNIH1_05415 [AIX49717.1]
  PSNIH1_09160 [AIX50388.1]
  PSNIH1_11325 [AIX50786.1]
  PSNIH1_13390 [AIX51153.1]
  PSNIH1_15900 [AIX51600.1]
  PSNIH1_16695 [AIX51739.1]
GT4
  PSNIH1_15955 [AIX51610.1]
  PSNIH1_15970 [AIX51613.1]
  PSNIH1_05445 [AIX49722.1]
  PSNIH1_05370 [AIX49708.1]
  PSNIH1_05405 [AIX49715.1]
  PSNIH1_15890 [AIX51598.1]
GT5
  PSNIH1_06850 (GlgA) [AIX49967.1]
GT8
  PSNIH1_15735 [AIX51569.1]
GT9
  PSNIH1_05440 [AIX49721.1]
  PSNIH1_05395 [AIX49713.1]
  PSNIH1_05400 [AIX49714.1]
GT19
  PSNIH1_08765 (LpxB) [AIX50321.1]
GT20
  PSNIH1_12310 [AIX50964.1]
GT25
  PSNIH1_14680 [AIX51383.1]
GT26
  PSNIH1_06325 [AIX52119.1]
GT28
  PSNIH1_08395 (MurG) [AIX50250.1]
GT30
  PSNIH1_05450 [AIX49723.1]
GT35
  PSNIH1_06855 [AIX49968.1]
  PSNIH1_16800 [AIX51756.1]
GT51
  PSNIH1_04660 (MrcA) [AIX49583.1]
  PSNIH1_07470 (MtgA) [AIX50084.1]
  PSNIH1_08615 (MrcB) [AIX50292.1]
GT56
  PSNIH1_06315 [AIX49882.1]
GT81
  PSNIH1_15465 [AIX51521.1]
GT83
  PSNIH1_16710 (ArnT) [AIX51740.1]
GT101
  PSNIH1_13295 [AIX51136.1]
GT119
  PSNIH1_10065 [AIX52155.1]
  PSNIH1_08390 [AIX50249.1]
GT120
  PSNIH1_06320 [AIX49883.1]
GT121
  PSNIH1_05410 [AIX49716.1]
GT122
  PSNIH1_06045 [AIX49834.1]
GT129
  PSNIH1_15910 (fragment) [AIX51602.1]
GTnc
  PSNIH1_15915 [AIX51603.1]
  PSNIH1_16555 [AIX51715.1]
CE4
  PSNIH1_08930 [AIX50347.1]
CE9
  PSNIH1_10210 (NagA) [AIX50573.1]
CE11
  PSNIH1_08425 (LpxC) [AIX50256.1]
CBM48+GH13
  PSNIH1_17930 [AIX51954.1]
  PSNIH1_06840 [AIX49965.1]
  PSNIH1_06835 [AIX49964.1]
  PSNIH1_17940 [AIX51956.1]
CBM50
  PSNIH1_01970 [AIX49097.1]
  PSNIH1_09450 [AIX50440.1]
  PSNIH1_14740 [AIX51393.1]
CBM50+CBM50
  PSNIH1_03975 [AIX49461.1]